Organism: Termitidicoccus mucosus. Proteins placed by automatic annotation (unreviewed entries).

Member: starch synthase (EC 2.4.1.21). Genes: glgA (AW736_17580, A0A178IID1)
  [(1->4)-alpha-D-glucosyl](n) + ADP-alpha-D-glucose = [(1->4)-alpha-D-glucosyl](n+1) + ADP + H(+) [RHEA:18189]
Other members. Genes: glgB (AW736_20790, A0A178ICJ4)

Pathway: glycogen biosynthesis (glycan biosynthesis) in Termitidicoccus mucosus.
